Nucleotide Metabolism in Moheibacter sediminis CGMCC 1 12708
Subsystem of EMBL GEMs Moheibacter sediminis CGMCC 1 12708, a genome-scale metabolic model of Moheibacter sediminis CGMCC 1 12708. It holds 4 reactions and 4 genes.
The model file names no subsystems; reactions are grouped by the subsystem or pathway that their identifiers have in BiGG, VMH, KEGG or MetaCyc, so a group may be only a fragment of its pathway.

- AMP + Inorganic triphosphate <=> ADP + Diphosphate in the cytosol. Adenylate kinase (Inorganic triphosphate) (EC 2.7.4.3), encoded by WP_084017096.1.
- CMP + H+ + H2O => Ammonium + UMP in the cytosol. CMP deaminase (EC 3.5.4.12), encoded by WP_084018672.1.
- ATP + Ammonium + UTP => ADP + CTP + 2 H+ + Phosphate in the cytosol. CTP synthase  NH3 (EC 6.3.4.2), encoded by WP_084018538.1.
- H+ + H2O + 5-Methylcytosine <=> Ammonium + Thymine in the cytosol. 5-Methylcytosine aminohydrolase (EC 3.5.4.1), encoded by WP_084015679.1.

Genes: WP_084017096.1, WP_084018672.1, WP_084018538.1, WP_084015679.1